Carbohydrate-active enzymes of one genome, by CAZy family (locus or protein name [GenBank protein]).
Glycoside Hydrolases (GH) in 56 proteins; GlycosylTransferases (GT) in 26 proteins; Polysaccharide Lyases (PL) in 1 proteins; Carbohydrate Esterases (CE) in 4 proteins; Auxiliary Activitys (AA) in 1 proteins; Carbohydrate-Binding Modules (CBM) in 8 proteins

GH1
  J7X33_14155 (LacG) [QTQ81137.1]
  J7X33_03005 [QTQ80165.1]
  J7X33_01630 (AscB) [QTQ79915.1]
  J7X33_01390 [QTQ79873.1]
  J7X33_05510 [QTQ80614.1]
  J7X33_00165 (LacG) [QTQ79641.1]
  J7X33_01615 [QTQ79912.1]
  J7X33_02650 [QTQ80108.1]
  J7X33_11140 [QTQ79147.1]
  J7X33_09725 [QTQ78880.1]
  J7X33_03060 [QTQ80174.1]
GH2
  J7X33_07875 (UidA) [QTQ78535.1]
  J7X33_08365 [QTQ78628.1]
GH3
  J7X33_03050 [QTQ80172.1]
  J7X33_07880 [QTQ78536.1]
GH4
  J7X33_09730 [QTQ78881.1]
GH13
  J7X33_13600 [QTQ79573.1]
  J7X33_01610 [QTQ79911.1]
  J7X33_02005 (TreC) [QTQ79987.1]
  J7X33_07210 [QTQ78410.1]
GH23
  J7X33_13200 [QTQ79505.1]
  J7X33_05620 [QTQ80636.1]
GH28
  J7X33_12105 [QTQ79324.1]
  J7X33_12135 [QTQ79328.1]
GH32
  J7X33_14810 [QTQ81063.1]
  J7X33_14265 [QTQ81156.1]
GH36
  J7X33_08370 [QTQ78629.1]
GH38
  J7X33_12240 [QTQ79349.1]
GH43
  J7X33_11425 [QTQ79202.1]
GH51
  J7X33_11430 [QTQ80972.1]
  J7X33_11455 [QTQ79207.1]
GH53+CBM61
  J7X33_00180 [QTQ79644.1]
GH65
  J7X33_01810 [QTQ79950.1]
  J7X33_13565 [QTQ79566.1]
GH73
  J7X33_13955 [QTQ81101.1]
  J7X33_12980 [QTQ79464.1]
  J7X33_13235 [QTQ79509.1]
  J7X33_07970 [QTQ78554.1]
  J7X33_01965 [QTQ79979.1]
  J7X33_06150 [QTQ80737.1]
GH73+CBM50
  J7X33_06755 [QTQ80849.1]
GH73+CBM50+CBM50+CBM50+CBM50+CBM50+CBM50
  J7X33_12395 [QTQ79377.1]
GH78
  J7X33_07085 [QTQ78387.1]
GH85
  J7X33_00945 (fragment) [QTQ79790.1]
GH88
  J7X33_10570 [QTQ79040.1]
  J7X33_10580 [QTQ79042.1]
GH92
  J7X33_12255 [QTQ79352.1]
GH105
  J7X33_01000 [QTQ79801.1]
  J7X33_12140 [QTQ79329.1]
GH125
  J7X33_12245 [QTQ79350.1]
GH154
  J7X33_10575 [QTQ79041.1]
GH170
  J7X33_06675 [QTQ80834.1]
  J7X33_03160 [QTQ80193.1]
GH172
  J7X33_02900 [QTQ80147.1]
  J7X33_03405 [QTQ80241.1]
GT1
  J7X33_05320 [QTQ80580.1]
GT2
  J7X33_02525 [QTQ80083.1]
  J7X33_04635 [QTQ80466.1]
  J7X33_04700 [QTQ80479.1]
  J7X33_01185 [QTQ79837.1]
  J7X33_04625 [QTQ80464.1]
  J7X33_01715 [QTQ79931.1]
GT2+GT2
  J7X33_04685 [QTQ80476.1]
GT4
  J7X33_09560 [QTQ78848.1]
  J7X33_04965 [QTQ80530.1]
  J7X33_09580 [QTQ78852.1]
  J7X33_04705 [QTQ80480.1]
  J7X33_04960 [QTQ80529.1]
  J7X33_09585 [QTQ78853.1]
GT8
  J7X33_07600 [QTQ78485.1]
  J7X33_07595 [QTQ78484.1]
GT14
  J7X33_04710 [QTQ80481.1]
GT28
  J7X33_04140 (MurG) [QTQ80377.1]
GT51
  J7X33_06805 [QTQ80859.1]
  J7X33_09785 [QTQ78891.1]
  J7X33_12225 [QTQ79346.1]
GT119
  J7X33_06360 [QTQ80779.1]
  J7X33_07450 [QTQ78456.1]
  J7X33_02550 [QTQ80088.1]
  J7X33_15765 [QTQ81338.1]
GTnc
  J7X33_04630 [QTQ80465.1]
PL9
  J7X33_02450 [QTQ80068.1]
CE4
  J7X33_10135 [QTQ78956.1]
CE8
  J7X33_12125 [QTQ79327.1]
CE9
  J7X33_06085 (NagA) [QTQ80724.1]
CE12
  J7X33_12200 [QTQ79341.1]
AA10
  J7X33_04885 [QTQ80514.1]
CBM34+GH13
  J7X33_07355 [QTQ78439.1]
CBM50
  J7X33_06495 [QTQ80801.1]
  J7X33_06035 [QTQ80717.1]
  J7X33_05725 [QTQ80656.1]
  J7X33_02245 [QTQ80030.1]

Together, these records describe Enterococcus faecium VB6171.